Organism: Actinacidiphila reveromycinica. Proteins placed by automatic annotation (unreviewed entries).

Member: aldose 1-epimerase (EC 5.1.3.3). Genes: RVR_742 (A0A7U3VLP3)
  alpha-D-glucose = beta-D-glucose [RHEA:10264]

Pathway: hexose metabolism (carbohydrate metabolism) in Actinacidiphila reveromycinica.
